Hydrogen sulfide biosynthesis in Vibrio navarrensis

Class: Sulfur metabolism. Proteins placed by automatic annotation (unreviewed entries).

Sub-pathway: sulfite from sulfate
Step 1 of 3: sulfate adenylyltransferase (EC 2.7.7.4). Genes: cysN (EA26_19555, A0A099LP48), cysD (EA26_19560, A0A099MP38)
  sulfate + ATP + H(+) = adenosine 5'-phosphosulfate + diphosphate [RHEA:18133]
Step 2 of 3: adenylyl-sulfate kinase (EC 2.7.1.25). Genes: cysC (EA26_19545, A0A099LQ42)
  adenosine 5'-phosphosulfate + ATP = 3'-phosphoadenylyl sulfate + ADP + H(+) [RHEA:24152]
Step 3 of 3: phosphoadenylyl-sulfate reductase (thioredoxin) (EC 1.8.4.8). Genes: cysH (EA26_02530, A0A099LRH0)
  [thioredoxin]-disulfide + sulfite + adenosine 3',5'-bisphosphate + 2 H(+) = [thioredoxin]-dithiol + 3'-phosphoadenylyl sulfate [RHEA:11724]

Sub-pathway: hydrogen sulfide from sulfite (NADPH route)
Step 1 of 1: assimilatory sulfite reductase (NADPH) (EC 1.8.1.2). Genes: cysI (EA26_02525, A0A099LPU5), cysJ (EA26_02520, A0A099LSH2)
  hydrogen sulfide + 3 NADP(+) + 3 H2O = sulfite + 3 NADPH + 4 H(+) [RHEA:13801]
